Organism: Moniliophthora roreri MCA 2997. Proteins placed by automatic annotation (unreviewed entries).

Sub-pathway: UDP-alpha-D-glucuronate from UDP-alpha-D-glucose
Step 1 of 1: UDP-glucose 6-dehydrogenase (EC 1.1.1.22). Genes: Moror_14198 (V2XQI9)
  UDP-alpha-D-glucose + 2 NAD(+) + H2O = UDP-alpha-D-glucuronate + 2 NADH + 3 H(+) [RHEA:23596]

Pathway: UDP-alpha-D-glucuronate biosynthesis (nucleotide-sugar biosynthesis) in Moniliophthora roreri MCA 2997.
